A KEGG organism pathway
Organism: Myotis davidii (David's myotis) (Eukaryotes > Animals > Mammals > Chiroptera)
Derived from the reference map by orthology, which does not show that the pathway is active here.

[Interactions and regulation (reference wiring, genes placed by orthology)]
  RPTOR binds MTOR.
  MTOR binds MLST8.
  The complex of RPTOR + MTOR + MLST8 inhibits the complex of ULK2 + ATG13 + ATG101 by phosphorylation.
  The complex of RPTOR + MTOR + MLST8 activates IGBP1/102774023 [IGBP1].
  IGBP1/102774023 [IGBP1] activates PPP2CA/PPP2CB.
  PPP2CA/PPP2CB inhibits the complex of ULK2 + ATG13 + ATG101 by dephosphorylation.
  ULK2 activates ATG13.
  ATG13 binds ATG101.
  PIK3C3 activates 1-Phosphatidyl-D-myo-inositol by phosphorylation.
  ATG10 activates ATG12.
  ATG5 binds ATG12.
  ATG16L1 binds the complex of ATG12 + ATG5.
  The complex of ATG16L1 + ATG12 + ATG5 indirectly activates GABARAPL1/GABARAPL2/GABARAP.
  The complex of ATG16L1 + ATG12 + ATG5 activates ATG3.
  ATG3 activates GABARAPL1/GABARAPL2/GABARAP.
  ATG4C group (ATG4C, ATG4B, ATG4D, ATG4A) activates GABARAPL1/GABARAPL2/GABARAP.
  ATG4C group inhibits the complex of GABARAPL1/GABARAPL2/GABARAP + Phosphatidylethanolamine.
  ATG7 activates ATG12 and GABARAPL1/GABARAPL2/GABARAP.

[Genes]
  PIK3C3 (102773363): phosphatidylinositol 3-kinase catalytic subunit type 3 [K00914; EC 2.7.1.137]
  PPP2CA (102762679): protein phosphatase 2 catalytic subunit alpha [K04382; EC 3.1.3.16]
  PPP2CB (102771922): protein phosphatase 2 catalytic subunit beta [K04382; EC 3.1.3.16]
  MTOR (102766933): mechanistic target of rapamycin [K07203; EC 2.7.11.1]
  RPTOR (102754661): regulatory associated protein of MTOR complex 1 [K07204]
  MLST8 (102756476): MTOR associated protein, LST8 homolog [K08266]
  ULK2 (102774469): unc-51 like autophagy activating kinase 2 [K08269; EC 2.7.11.1]
  ATG13 (102774319): autophagy related 13 [K08331]
  PIK3R4 (102769127): phosphoinositide-3-kinase regulatory subunit 4 [K08333; EC 2.7.11.1]
  102756370: beclin-2-like [K08334]
  BECN1 (102757009): beclin 1 [K08334]
  102767074: beclin-2-like [K08334]
  102771698: beclin-2-like [K08334]
  ATG12 (102772152): autophagy related 12 [K08336]
  ATG7 (102769286): autophagy related 7 [K08337]
  ATG5 (102766143): autophagy related 5 [K08339]
  GABARAPL1 (102755892): GABA type A receptor associated protein like 1 [K08341]
  GABARAPL2 (102768297): GABA type A receptor associated protein like 2 [K08341]
  GABARAP (102775333): GABA type A receptor-associated protein [K08341]
  ATG4C (102752504): autophagy related 4C cysteine peptidase [K08342; EC 3.4.22.-]
  ATG4B (102768232): autophagy related 4B cysteine peptidase [K08342; EC 3.4.22.-]
  ATG4D (102768455): autophagy related 4D cysteine peptidase [K08342; EC 3.4.22.-]
  ATG4A (102773706): autophagy related 4A cysteine peptidase [K08342; EC 3.4.22.-]
  ATG3 (102757643): autophagy related 3 [K08343]
  IGBP1 (102773474): immunoglobulin binding protein 1 [K17606]
  102774023: immunoglobulin-binding protein 1 [K17606]
  ATG10 (102759066): autophagy related 10 [K17888]
  ATG16L1 (102769786): autophagy related 16 like 1 [K17890]
  ATG2A (102752017): autophagy related 2A [K17906]
  ATG2B (102760054): autophagy related 2B [K17906]
  ATG9B (102764653): autophagy related 9B [K17907]
  ATG9A (102765120): autophagy related 9A [K17907]
  WIPI1 (102762786): WD repeat domain, phosphoinositide interacting 1 [K17908]
  WIPI2 (102772683): WD repeat domain, phosphoinositide interacting 2 [K17908]
  ATG101 (102764222): autophagy related 101 [K19730]

The pathway described above: Autophagy - other - Myotis davidii (David's myotis)
KEGG pathway myd04136
Class: Cellular Processes > Transport and catabolism
